Streptomycin biosynthesis - Vagococcus lutrae
KEGG pathway vlu00521
Organism: Vagococcus lutrae (Prokaryotes > Bacteria > Bacilli > Vagococcus)
Genes are placed on KEGG's reference pathway by orthology. The organism may not use every step.
Class: Metabolism > Biosynthesis of other secondary metabolites

Streptomycin is an aminocyclitol-aminoglycoside antibiotic produced by Streptomyces griseus. Streptomycin consists of aminocyclitol (streptidine), 6-deoxyhexose (streptose), and N-methyl-L-glucosamine moieties, which are formed by independent biosynthetic pathways. All of the moieties are derived from D-glucose. The streptidine moiety is synthesized via myo-inositol, which is then oxidized at C-1 and transaminated to give scyllo-inosamine. After phosphorylation, the compound is transamidinated by arginine. The same procedure is repeated at the C-3 position. The streptose moiety is made from D-glucose via a dTDP-glucose pathway. The exact biosynthetic route for the N-methyl-L-glucosamine moiety is unknown, though the biosynthetic gene cluster have been proposed.

dTDP-L-Rha biosynthesis, Glc-1P => dTDP-L-Rha (module M00793, complete in this genome):
Step 1: D-Glucose 1-phosphate => dTDP-glucose. dTTP + D-Glucose 1-phosphate <=> Diphosphate + dTDP-glucose (R02328, EC 2.7.7.24). Catalysed by glucose-1-phosphate thymidylyltransferase: rfbA (M2919_08830).
Step 2: dTDP-glucose => dTDP-4-oxo-6-deoxy-D-glucose. dTDP-glucose <=> dTDP-4-oxo-6-deoxy-D-glucose + H2O (R06513, EC 4.2.1.46). Catalysed by dTDP-glucose 4,6-dehydratase: rfbB (M2919_08840).
Step 3: dTDP-4-oxo-6-deoxy-D-glucose <=> dTDP-4-dehydro-beta-L-rhamnose (R06514, EC 5.1.3.13). Catalysed by dTDP-4-dehydrorhamnose 3,5-epimerase: rfbC (M2919_08835).
Step 4: dTDP-4-dehydro-beta-L-rhamnose => dTDP-L-rhamnose. dTDP-L-rhamnose + NADP+ <=> dTDP-4-dehydro-beta-L-rhamnose + NADPH + H+ (R02777, EC 1.1.1.133). Catalysed by dTDP-4-dehydrorhamnose reductase: rfbD (M2919_08845).

Further reactions:
* D-Glucose 1-phosphate <=> D-Glucose 6-phosphate (R08639, EC 5.4.2.2). Catalysed by phosphoglucomutase: M2919_09120.
* 1D-myo-Inositol 3-phosphate => myo-Inositol. 1D-myo-Inositol 3-phosphate + H2O <=> myo-Inositol + Orthophosphate (R01187, EC 3.1.3.25). Catalysed by myo-inositol-1(or 4)-monophosphatase: M2919_05495.
* myo-Inositol => 2,4,6/3,5-Pentahydroxycyclohexanone. myo-Inositol + NAD+ <=> 2,4,6/3,5-Pentahydroxycyclohexanone + NADH + H+ (R01183, EC 1.1.1.18). Catalysed by myo-inositol 2-dehydrogenase / D-chiro-inositol 1-dehydrogenase: iolG (M2919_04940), iolG (M2919_04955).
* D-Glucose => D-Glucose 6-phosphate. ATP + D-Glucose <=> ADP + D-Glucose 6-phosphate (R00299, EC 2.7.1.2). Catalysed by glucokinase: M2919_08670.

Compounds on the reference map, across all species:
D-Glucose; D-Glucose 6-phosphate; D-Glucose 1-phosphate; myo-Inositol; Streptomycin; dTDP-4-dehydro-beta-L-rhamnose; 2,4,6/3,5-Pentahydroxycyclohexanone; dTDP-glucose; Streptidine 6-phosphate; Streptomycin 6-phosphate; 1-Amino-1-deoxy-scyllo-inositol; Dihydrostreptomycin 6-phosphate; 1-Amino-1-deoxy-scyllo-inositol 4-phosphate; 1-Guanidino-1-deoxy-scyllo-inositol 4-phosphate; 1D-1-Guanidino-3-amino-1,3-dideoxy-scyllo-inositol; dTDP-L-rhamnose; dTDP-L-dihydrostreptose; 1D-myo-Inositol 3-phosphate; 1-Guanidino-1-deoxy-scyllo-inositol; 1D-1-Guanidino-1-deoxy-3-dehydro-scyllo-inositol; O-(1->4)-alpha-L-Dihydrostreptosyl-streptidine 6-phosphate; NDP-N-methyl-L-glucosamine; N1-Amidinostreptamine 6-phosphate; dTDP-4-oxo-6-deoxy-D-glucose

Modules complete in this genome:
* dTDP-L-Rha biosynthesis, Glc-1P => dTDP-L-Rha (M00793)

Related pathways:
* Polyketide sugar unit biosynthesis
